Phospholipid metabolism in Sphingopyxis bauzanensis

Class: Lipid metabolism. Proteins placed by automatic annotation (unreviewed entries).

Member: acyl phosphate:glycerol-3-phosphate acyltransferase (EC 2.3.1.275). Genes: plsY (CDQ92_14865, A0A246JTC6)
  an acyl phosphate + sn-glycerol 3-phosphate = a 1-acyl-sn-glycero-3-phosphate + phosphate [RHEA:34075]
Member: phosphate acyltransferase (EC 2.3.1.274). Genes: plsX (CDQ92_01690, A0A246K0A1)
  a fatty acyl-[ACP] + phosphate = an acyl phosphate + holo-[ACP] [RHEA:42292]
